4-aminobutanoate degradation in Electrophorus electricus

Class: Amino-acid degradation. Proteins placed by automatic annotation (unreviewed entries).

Member: succinate-semialdehyde dehydrogenase (NAD(+)) (EC 1.2.1.24); succinate-semialdehyde dehydrogenase [NAD(P)(+)] (EC 1.2.1.16). Genes: ALDH5A1 (A0A4W4HC03)
  succinate semialdehyde + NAD(+) + H2O = succinate + NADH + 2 H(+) [RHEA:13217]
